Photosynthesis > photophosphorylation > linear electron flow > ferredoxin-NADP reductase (FNR) activity > regulatory protein (LIR1) of FNR activity
Manihot esculenta, MapMan bin assignment (MapMan store resource 540)

Identifier: 1.1.5.2.3
Parent bin: Photosynthesis > photophosphorylation > linear electron flow > ferredoxin-NADP reductase (FNR) activity

Genes assigned to this bin (1):
- LOC110622012 (light-regulated protein 1, chloroplastic)
